A KEGG organism pathway
Organism: Mycobacterium paraintracellulare (Prokaryotes > Bacteria > Actinomycetota > Mycobacterium)
Projected from a reference pathway through KEGG orthologs, so not all of it need apply to this organism.

[Genes]
  OCQ_37420: ribonuclease III [K03685; EC 3.1.26.3]
  OCQ_14970: oligoribonuclease [K13288; EC 3.1.-.-]

This pathway is Ribosome biogenesis in eukaryotes - Mycobacterium paraintracellulare.
KEGG pathway mir03008
Class: Genetic Information Processing > Translation
